Pyrimidine degradation in Winogradskyella PG-2

Genome GCF_000828715.1 (Bacteroidota); 5 of 7 orthologous groups present.

- SsuD, Pyrimidine monooxygenase RutA (COG2141; EC 1.14.99.46): WPG_RS18085 (WP_231850193.1, 239 aa)
  (1) uracil + FMNH2 + NADH + O2 = (Z)-3-ureidoacrylate + FMN + NAD(+) + H2O + H(+). (2) thymine + FMNH2 + NADH + O2 = (Z)-2-methylureidoacrylate + FMN + NAD(+) + H2O + H(+)
- RidA, Enamine deaminase RidA (COG0251; EC 3.5.99.10): WPG_RS02295 (WP_045468851.1, 148 aa), WPG_RS10020 (WP_045472038.1, 134 aa), WPG_RS11460 (WP_045472694.1, 151 aa), WPG_RS14625 (WP_045474035.1, 126 aa)
  (1) 2-iminobutanoate + H2O = 2-oxobutanoate + NH4(+). (2) 2-iminopropanoate + H2O = pyruvate + NH4(+)
- NfnB, Malonic semialdehyde reductase (COG0778; EC 1.1.1.298): WPG_RS10550 (WP_045472290.1, 209 aa), WPG_RS11110 (WP_045472545.1, 242 aa), WPG_RS13330 (WP_045473579.1, 209 aa), WPG_RS13595 (WP_045473664.1, 224 aa)
  3-hydroxypropanoate + NADP(+) = 3-oxopropanoate + NADPH + H(+)
- YdfG, 3-hydroxy acid dehydrogenase (COG4221; 1.1.1.298;EC 1.1.1.381): WPG_RS05455 (WP_045470232.1, 250 aa)
  3-hydroxypropanoate + NADP(+) = 3-oxopropanoate + NADPH + H(+); L-allo-threonine + NADP(+) = aminoacetone + CO2 + NADPH
- RutF, NADH-flavin reductase (COG1853; EC 1.5.1.42): WPG_RS08010 (WP_045471144.1, 289 aa), WPG_RS13150 (WP_045473508.1, 212 aa)
  FMNH2 + NAD(+) = FMN + NADH + 2 H(+)
Not found in this genome: PncA (COG1335), UraA (COG2233)
